One subsystem of AGORA2 Bifidobacterium asteroides DSM 20089, a genome-scale metabolic model of Bifidobacterium asteroides DSM 20089, version 2.01: 3 reactions and 5 genes.

1. Arogenate dehydrogenase (NAD+), EC 1.3.1.43
   L-Arogenate + Nicotinamide adenine dinucleotide <-> Carbon dioxide + Nicotinamide adenine dinucleotide - reduced + L-tyrosine  (cytosol)
   Genes: BA20089_RS02270

2. Arogenate dehydrogenase (NADP+), EC 1.3.1.78
   L-Arogenate + Nicotinamide adenine dinucleotide phosphate <-> Carbon dioxide + Nicotinamide adenine dinucleotide phosphate - reduced + L-tyrosine  (cytosol)
   Genes: BA20089_RS02270

3. Tyrosine Transaminase, EC 2.6.1.1, 2.6.1.5, 2.6.1.57, 2.6.1.9
   2-Oxoglutarate + L-tyrosine <-> 3-(4-hydroxyphenyl)pyruvate + L-glutamate  (cytosol)
   Genes: (BA20089_RS03845 or BA20089_RS06570) or (BA20089_RS06265 and BA20089_RS01830)

Genes: BA20089_RS02270, BA20089_RS03845, BA20089_RS06570, BA20089_RS06265, BA20089_RS01830

Subsystem: Tyrosine metabolism